Pathway: Aminobenzoate degradation - Ahniella affigens
KEGG pathway xba00627
Organism: Ahniella affigens (Prokaryotes > Bacteria > other Gammaproteobacteria > Ahniella)
The steps and any description are KEGG's general ones. This genome's genes are matched to them by orthology.
Class: Metabolism > Xenobiotics biodegradation and metabolism

Reactions
- Benzoyl phosphate => Benzoate. Benzoyl phosphate + H2O <=> Benzoate + Orthophosphate (R01421, EC 3.6.1.7). Catalysed by acylphosphatase: C7S18_16650.
- Benzonitrile => Benzoate. Benzonitrile + 2 H2O <=> Benzoate + Ammonia (R05591, EC 3.5.5.1). Catalysed by nitrilase: C7S18_16430.
